Organism: Pseudolabrys taiwanensis. Proteins placed by automatic annotation (unreviewed entries).

Member: L-erythrulose-1-phosphate isomerase (EC 5.3.1.33). Genes: tpiA (DW352_04620, A0A345ZSG6)
  L-erythrulose 1-phosphate = D-erythrulose 4-phosphate [RHEA:49588]

Pathway: erythritol degradation (carbohydrate metabolism) in Pseudolabrys taiwanensis.
